Organism: Oryza punctata
Source: OpunctataCyc enzyme list, placed on PMN pathways by enzyme name (computationally predicted pathway/genome database)

Reaction steps:
1. UDP-α-D-glucose => H2O + UDP-4-dehydro-6-deoxy-α-D-glucose (EC 4.2.1.76)
   enzyme: UDP-glucose 4,6-dehydratase, encoded by OPUNC03G12070, OPUNC05G06190
2. UDP-4-dehydro-6-deoxy-α-D-glucose <=> UDP-4-dehydro-β-L-rhamnose (EC 5.1.3)
   enzyme: UDP-4-dehydro-6-deoxy-alpha-D-glucose 3,5-epimerase, encoded by OPUNC02G25540, OPUNC03G12070, OPUNC05G06190
3. UDP-4-dehydro-β-L-rhamnose + NADPH + H+ => UDP-β-L-rhamnose + NADP+ (EC 1.1.1)
   enzyme: UDP-4-keto-rhamnose-4-keto-reductase, encoded by OPUNC02G25540, OPUNC03G12070, OPUNC05G06190
4. UDP-α-D-glucose + H2O + 2 NAD+ => UDP-α-D-glucuronate + 2 NADH + 3 H+ (EC 1.1.1.22)
   enzyme: UDP-glucose 6-dehydrogenase, encoded by OPUNC02G17280, OPUNC03G20750, OPUNC12G09640, OPUNC03G23540, OPUNC03G31820, OPUNC07G00790
5. UDP-α-D-glucuronate + H+ => UDP-α-D-xylose + CO2 (EC 4.1.1.35)
   enzyme: UDP-xylose synthase, encoded by OPUNC01G35280, OPUNC01G44240, OPUNC03G12060, OPUNC03G12300, OPUNC05G11670, OPUNC01G13010, OPUNC07G24500
6. H+ + UDP-α-D-glucuronate => UDP-D-apiose + CO2 (EC 4.1.1)
7. UDP-α-D-glucuronate => UDP-α-D-galacturonate (EC 5.1.3.6)
   enzyme: UDP-glucuronate 4-epimerase, encoded by OPUNC08G19280, OPUNC09G13950, OPUNC02G32640, OPUNC03G10270, OPUNC06G05490
8. UDP-α-D-xylose <=> UDP-β-L-arabinopyranose (EC 5.1.3.5)
   enzyme: UDP-xylose 4-epimerase, encoded by OPUNC04G22970, OPUNC07G02510, OPUNC08G01850

Genes (24): OPUNC03G12070, OPUNC05G06190, OPUNC02G25540, OPUNC02G17280, OPUNC03G20750, OPUNC12G09640, OPUNC03G23540, OPUNC03G31820, OPUNC07G00790, OPUNC01G35280, OPUNC01G44240, OPUNC03G12060, OPUNC03G12300, OPUNC05G11670, OPUNC01G13010, OPUNC07G24500, OPUNC08G19280, OPUNC09G13950, OPUNC02G32640, OPUNC03G10270, OPUNC06G05490, OPUNC04G22970, OPUNC07G02510, OPUNC08G01850

This is the pathway UDP-sugars interconversion

Identifier: PWY-5114
Pathway class: Metabolite Interconversion; UDP-sugar Biosynthesis
Sub-pathways: UDP-α-D-galacturonate biosynthesis I (from UDP-D-glucuronate); UDP-α-D-xylose biosynthesis; UDP-β-L-arabinose biosynthesis I (from UDP-α-D-xylose); UDP-β-L-rhamnose biosynthesis
Linked pathways: UDP-α-D-galacturonate -> UDP-α-D-galacturonate biosynthesis II (from D-galacturonate); UDP-β-L-arabinopyranose -> UDP-β-L-arabinose biosynthesis II (from β-L-arabinose)
Evidence in the reference record: computational

Summary (from the reference record of this pathway):
This super-pathway shows the interconnectivity of UDP-sugars in plants. For additional details on the various sugars, see the individual subpathways.
